Oxidative Phosphorylation in Catenulispora acidiphila DSM 44928
Subsystem of EMBL GEMs Catenulispora acidiphila DSM 44928, a genome-scale metabolic model of Catenulispora acidiphila DSM 44928. It holds 18 reactions and 37 genes.
The model file names no subsystems; reactions are grouped by the subsystem or pathway that their identifiers have in BiGG, VMH, KEGG or MetaCyc, so a group may be only a fragment of its pathway.

1. Glucose dehydrogenase (ubiquinone-8 as acceptor) (periplasm)
   Ubiquinone-8 [cytosol] + D-Glucose [periplasm] + H2O [periplasm] → Ubiquinol-8 [cytosol] + D-Gluconate [periplasm] + H+ [periplasm]
   Genes: WP_012787664.1

2. L-Lactate dehydrogenase (ubiquinone), EC 1.1.2.3
   L-Lactate + Ubiquinone-8 → Pyruvate + Ubiquinol-8  (cytosol)
   Genes: WP_015793442.1 or WP_049872025.1 or (WP_012785679.1 and WP_012785680.1 and WP_012785681.1)

3. Pyruvate oxidase
   H2O + Pyruvate + Ubiquinone-8 → Acetate + CO2 + Ubiquinol-8  (cytosol)
   Genes: WP_012787571.1

4. NADH dehydrogenase (ubiquinone-8 )
   H+ + NADH + Ubiquinone-8 → NAD+ + Ubiquinol-8  (cytosol)
   Genes: WP_012785082.1 or WP_012786308.1

5. NADH dehydrogenase (demethylmenaquinone-8 & 0 protons)
   2-Demethylmenaquinone 8 + H+ + NADH → 2-Demethylmenaquinol 8 + NAD+  (cytosol)
   Genes: WP_012786308.1

6. NADPH Quinone Reductase (Ubiquinone-8)
   H+ + NADPH + Ubiquinone-8 → NADP+ + Ubiquinol-8  (cytosol)
   Genes: WP_015792724.1 or WP_015795075.1 or WP_015795938.1

7. NADPH Quinone Reductase (2-Demethylmenaquinone-8)
   2-Demethylmenaquinone 8 + H+ + NADPH → 2-Demethylmenaquinol 8 + NADP+  (cytosol)
   Genes: WP_015792724.1

8. NAD transhydrogenase, EC 1.6.1.3
   NAD+ + NADPH → NADH + NADP+  (cytosol)
   Genes: WP_015797109.1 and WP_015797110.1 and WP_015797111.1

9. Nitrate reductase (Ubiquinol-8)
   2 H+ [cytosol] + Nitrate [cytosol] + Ubiquinol-8 [cytosol] → H2O [cytosol] + Nitrite [cytosol] + Ubiquinone-8 [cytosol] + 2 H+ [extracellular space]
   Genes: WP_015793067.1 and WP_015793068.1 and WP_015793069.1 and WP_015793070.1

10. Nitrite Reductase (NADH), EC 1.7.1.4
   5 H+ + 3 NADH + Nitrite → 2 H2O + 3 NAD+ + Ammonium  (cytosol)
   Genes: WP_015794757.1 and WP_015794758.1 and WP_015795925.1

11. QRr
   H+ + NADPH + Ubiquinone → NADP+ + Ubiquinol  (cytosol)
   Genes: WP_012784326.1

12. Thioredoxin reductase (NADPH), EC 1.8.1.9
   H+ + NADPH + Oxidized thioredoxin → NADP+ + Reduced thioredoxin  (cytosol)
   Genes: WP_012785559.1 or WP_015794970.1 or WP_015795013.1 or WP_015795014.1 or WP_015796666.1 or WP_015797579.1

13. CYO1a
   2 H+ [cytosol] + 2 Ferricytochrome c [cytosol] + Ubiquinol [cytosol] → 2 H+ [extracellular space] + 2 Ferrocytochrome c C42H53FeN8O6S2 [cytosol] + Ubiquinone [cytosol]
   Genes: WP_012785893.1 and WP_012785894.1 and WP_012785895.1

14. CYO1b
   0.5 O2 + 2 Ferrocytochrome c C42H53FeN8O6S2 → H2O + 2 Ferricytochrome c  (cytosol)
   Genes: WP_012785883.1 and WP_012785892.1 and WP_012786458.1 and WP_085953842.1

15. L-Lactate dehydrogenase (menaquinone), EC 1.1.2.3
   L-Lactate + Menaquinone 8 → Menaquinol 8 + Pyruvate  (cytosol)
   Genes: WP_015793442.1 or WP_049872025.1 or (WP_012785679.1 and WP_012785680.1 and WP_012785681.1)

16. Nitrate reductase (Menaquinol-8)
   2 H+ [cytosol] + Menaquinol 8 [cytosol] + Nitrate [cytosol] → H2O [cytosol] + Menaquinone 8 [cytosol] + Nitrite [cytosol] + 2 H+ [extracellular space]
   Genes: WP_015793067.1 and WP_015793068.1 and WP_015793069.1 and WP_015793070.1

17. NADH dehydrogenase (menaquinone-8 & 0 protons)
   H+ + Menaquinone 8 + NADH → Menaquinol 8 + NAD+  (cytosol)
   Genes: WP_012786308.1 or WP_015792250.1

18. NADPH Quinone Reductase (Menaquinone-8)
   H+ + Menaquinone 8 + NADPH → Menaquinol 8 + NADP+  (cytosol)
   Genes: WP_015792250.1 or WP_015792724.1

Genes: WP_012785893.1, WP_012785894.1, WP_012785895.1, WP_012785883.1, WP_012785892.1, WP_012786458.1, WP_085953842.1, WP_012787664.1, WP_015793442.1, WP_049872025.1, WP_012785679.1, WP_012785680.1, WP_012785681.1, WP_012786308.1, WP_015792250.1, WP_012785082.1, WP_015792724.1, WP_015795075.1, WP_015795938.1, WP_015797109.1, WP_015797110.1, WP_015797111.1, WP_015793067.1, WP_015793068.1, WP_015793069.1, WP_015793070.1, WP_015794757.1, WP_015794758.1, WP_015795925.1, WP_012787571.1, WP_012784326.1, WP_012785559.1, WP_015794970.1, WP_015795013.1, WP_015795014.1, WP_015796666.1, WP_015797579.1